A KEGG organism pathway
Organism: Phocoena phocoena (harbor porpoise) (Eukaryotes > Animals > Mammals > Artiodactyla)
Derived from the reference map by orthology, which does not show that the pathway is active here.
Only part of this genome's gene assignments is listed here.

Interactions and regulation (reference wiring, genes placed by orthology):
  Key: -> activation, -| inhibition, => induced expression, =| repressed expression, --- binding, -+- dissociation, ..> indirect effect, -/- lost interaction, ... state change.
  RSPO1 group (RSPO1, RSPO2, RSPO3, RSPO4) is linked to LGR4/LGR5/LGR6 (relation type not given)
  RSPO1 group -| RNF43; ZNRF3
  ZNRF3 -| FZD2 group (FZD2, FZD3, FZD4, FZD8, FZD5, FZD6, FZD7, FZD1, FZD10, FZD9)
  FZD2 group ..> DVL3/DVL2/DVL1
  DVL3/DVL2/DVL1 -| GSK3B
  DVL3/DVL2/DVL1 --- CSNK2A1/CSNK2A2/CSNK2B
  GSK3B --- FRAT1/FRAT2
  GSK3B -| CTNNB1 (phosphorylation)
  FRAT1/FRAT2 --- DVL3/DVL2/DVL1
  CTNNB1 -> TCF7/TCF7L2/LEF1
  TCF7/TCF7L2/LEF1 => MYC; JUN; FOSL1; CCND1/CCND2/CCND3; PPARD; MMP7
  RNF43 -| FZD2 group
  PORCN -> WNT2 group (WNT2, WNT2B, WNT4, WNT5A, WNT5B, WNT6, WNT7A, WNT7B, WNT9A, WNT10A, WNT10B, WNT11, WNT16, WNT1)
  WNT2 group -> FZD2 group; LRP5/LRP6
  LRP5/LRP6 --- FZD2 group
  NOTUM -| WNT2 group
  SFRP1 group (SFRP1, SFRP2, FRZB, SFRP4) -| WNT2 group; FZD2 group
  PRKACA/PRKACB --- PSEN1
  PRKACA/PRKACB -| GSK3B
  PRKACA/PRKACB phosphorylates CTNNB1
  PSEN1 -> CTNNB1
  CSNK1A1 --- AXIN1/AXIN2; CTNNB1
  AXIN1/AXIN2 --- CSNK1E; DVL3/DVL2/DVL1; GSK3B; APC2/APC; CTNNB1
  APC2/APC --- CTNNB1; DVL3/DVL2/DVL1
  LZTS2 -| CTNNB1
  MAP3K7 phosphorylates NLK
  NLK -| TCF7/TCF7L2/LEF1 (phosphorylation)
  SIRT1 -| CTNNB1
  CHD8 -| CTNNB1
  RUVBL1 --- TCF7/TCF7L2/LEF1; CTNNB1
  SMAD4 -> TCF7/TCF7L2/LEF1
  EP300/CREBBP --- TCF7/TCF7L2/LEF1
  WIF1 -| WNT2 group
  DKK2/DKK1/DKK4 -| LRP5/LRP6
  SOST -| LRP5/LRP6
  BAMBI -> LRP5/LRP6; FZD2 group (binding/association)
  BAMBI -> DVL3/DVL2/DVL1
  APCDD1/APCDD1L -| WNT2 group; LRP5/LRP6
  NKD2/NKD1 -> DVL3/DVL2/DVL1
  NKD2/NKD1 -| DVL3/DVL2/DVL1
  DVL3/DVL2/DVL1 ..> RAC1/RAC2/RAC3
  DVL3/DVL2/DVL1 --- VANGL2/VANGL1; PRICKLE2 group (PRICKLE2, PRICKLE4, PRICKLE1, PRICKLE3)
  PRICKLE2 group --- VANGL2/VANGL1
  RAC1/RAC2/RAC3 -> MAPK9/MAPK10/MAPK8
  SENP2 -| DVL3/DVL2/DVL1
  TP53 ..> SIAH1
  SIAH1 --- CACYBP; CTNNB1
  CACYBP --- SKP1
  SKP1 --- TBL1XR1/TBL1X
  TBL1XR1/TBL1X --- APC2/APC
  TBL1XR1/TBL1X ubiquitinates CTNNB1
  APC2/APC --- SKP1
  FBXW11/BTRC ubiquitinates CTNNB1
  FBXW11/BTRC --- SKP1
  SKP1 --- CUL1
  CUL1 --- RBX1
  CTNNBIP1 -| CTNNB1
  SOX17 -| TCF7/TCF7L2/LEF1
  CTBP1/CTBP2 -| TCF7/TCF7L2/LEF1
  TLE3 group (TLE3, TLE2, TLE6, TLE7, 136124176 [GRO], 136124322 [GRO]) -| TCF7/TCF7L2/LEF1
  CTNND2 -| TCF7/TCF7L2/LEF1
  RHOA ..> MAPK9/MAPK10/MAPK8
  RHOA -+- DAAM2/DAAM1
  RHOA -> ROCK2
  DAAM2/DAAM1 --- DVL3/DVL2/DVL1
  WNT11 -> FZD2 group
  FZD2 group --- GPC4; ROR1/ROR2; RYK/136120168 [RYK]
  INVS --- DVL3/DVL2/DVL1
  WNT5A/WNT5B -> FZD2 group
  FZD2 group ..> PLCB2 group (PLCB2, PLCB3, PLCB1, PLCB4)
  PLCB2 group is linked to CAMK2A group (CAMK2A, CAMK2D, CAMK2B, CAMK2G), PPP3CA group (PPP3CA, PPP3CC, PPP3CB, PPP3R2, PPP3R1) and PRKCA/PRKCB/PRKCG via Calcium cation
  PPP3CA group dephosphorylates NFATC1 group (NFATC1, NFATC2, NFATC3, NFATC4)

Genes:
  PORCN (136142401): O-palmitoleoyl transferase [K00181; EC 2.3.1.250]
  WNT2 (136128066): wingless-type MMTV integration site family, member 2 [K00182]
  WNT2B (136129370): wingless-type MMTV integration site family, member 2 [K00182]
  WNT4 (136131787): wingless-type MMTV integration site family, member 4 [K00408]
  WNT5A (136129242): wingless-type MMTV integration site family, member 5 [K00444]
  WNT5B (136130865): wingless-type MMTV integration site family, member 5 [K00444]
  WNT6 (136125936): wingless-type MMTV integration site family, member 6 [K00445]
  WNT7A (136129432): wingless-type MMTV integration site family, member 7 [K00572]
  WNT7B (136131057): wingless-type MMTV integration site family, member 7 [K00572]
  WNT9A (136121338): wingless-type MMTV integration site family, member 9 [K01064]
  WNT10A (136125757): wingless-type MMTV integration site family, member 10 [K01357]
  WNT10B (136130573): wingless-type MMTV integration site family, member 10 [K01357]
  WNT11 (136126814): wingless-type MMTV integration site family, member 11 [K01384]
  MMP7 (136126511): matrix metalloproteinase-7 (matrilysin, uterine) [K01397; EC 3.4.24.23]
  WNT16 (136128432): wingless-type MMTV integration site family, member 16 [K01558]
  WIF1 (136130815): WNT inhibitory factor 1 [K01691]
  APC2 (136120464): adenomatosis polyposis coli protein [K02085]
  APC (136120990): adenomatosis polyposis coli protein [K02085]
  CTNNB1 (136129187): catenin beta 1 [K02105]
  AXIN1 (136134576): axin 1 [K02157]
  DKK2 (136123616): dickkopf 1/2/4 [K02165]
  DKK1 (136136347): dickkopf 1/2/4 [K02165]
  DKK4 (136141914): dickkopf 1/2/4 [K02165]
  SFRP1 (136141815): secreted frizzled-related protein 1 [K02166]
  SFRP2 (136123470): secreted frizzled-related protein 2 [K02176]
  SFRP4 (136127852): secreted frizzled-related protein 4 [K02185]
  FZD2 (136138456): frizzled 2 [K02235]
  FZD3 (136124284): frizzled 3 [K02329]
  DVL3 (136121918): segment polarity protein dishevelled [K02353]
  DVL2 (136138000): segment polarity protein dishevelled [K02353]
  DVL1 (136140337): segment polarity protein dishevelled [K02353]
  FZD4 (136127106): frizzled 4 [K02354]
  FZD8 (136118887): frizzled 5/8 [K02375]
  FZD5 (136125918): frizzled 5/8 [K02375]
  FZD6 (136136955): frizzled 6 [K02376]
  FZD7 (136125765): frizzled 1/7 [K02432]
  FZD1 (136128165): frizzled 1/7 [K02432]
  TCF7 (136119963): transcription factor 7 [K02620]
  PRKCA (136138678): classical protein kinase C alpha type [K02677; EC 2.7.11.13]
  FZD10 (136133074): frizzled 9/10 [K02842]
  FZD9 (136135495): frizzled 9/10 [K02842]
  LRP5 (136127157): low density lipoprotein receptor-related protein 5/6 [K03068]
  LRP6 (136130808): low density lipoprotein receptor-related protein 5/6 [K03068]
  FRAT1 (136136519): proto-oncogene FRAT1 [K03069]
  GSK3B (136122492): glycogen synthase kinase 3 beta [K03083; EC 2.7.11.26]
  SKP1 (136120521): S-phase kinase-associated protein 1 [K03094]
  FRAT2 (136135998): frequently rearranged in advanced T-cell lymphomas 2 [K03096]
  CSNK2A1 (136135735): casein kinase II subunit alpha [K03097; EC 2.7.11.1]
  CSNK2A2 (136140584): casein kinase II subunit alpha [K03097; EC 2.7.11.1]
  CSNK2B (136129973): casein kinase II subunit beta [K03115]
  WNT1 (136131270): wingless-type MMTV integration site family, member 1 [K03209]
  NKD2 (136121466): naked cuticle [K03213]
  NKD1 (136141149): naked cuticle [K03213]
  SENP2 (136122324): sentrin-specific protease 2 (axin associating molecule) [K03345; EC 3.4.22.68]
  CUL1 (136128533): cullin 1 [K03347]
  FBXW11 (136120606): F-box and WD-40 domain protein 1/11 [K03362]
  BTRC (136136099): F-box and WD-40 domain protein 1/11 [K03362]
  RBX1 (136130874): E3 ubiquitin-protein ligase RBX1 [K03868; EC 2.3.2.32]
  LGR5 (136130394): leucine-rich repeat-containing G protein-coupled receptor 5 [K04308]
  LGR4 (136126582): leucine-rich repeat-containing G protein-coupled receptor 4 [K04309]
  PRKACA (136120671): protein kinase A [K04345; EC 2.7.11.11]
  PRKACB (136126694): protein kinase A [K04345; EC 2.7.11.11]
  PPP3CA (136123619): serine/threonine-protein phosphatase 2B catalytic subunit [K04348; EC 3.1.3.16]
  PPP3CC (136124059): serine/threonine-protein phosphatase 2B catalytic subunit [K04348; EC 3.1.3.16]
  PPP3CB (136136626): serine/threonine-protein phosphatase 2B catalytic subunit [K04348; EC 3.1.3.16]
  MYC (136136833): Myc proto-oncogene protein [K04377]
  AXIN2 (136138309): axin 2 [K04385]
  RAC1 (136135112): Ras-related C3 botulinum toxin substrate 1 [K04392]
  MAP3K7 (136131753): mitogen-activated protein kinase kinase kinase 7 [K04427; EC 2.7.11.25]
  MAPK9 (136120654): mitogen-activated protein kinase 8/9/10 (c-Jun N-terminal kinase) [K04440; EC 2.7.11.24]
  MAPK10 (136123458): mitogen-activated protein kinase 8/9/10 (c-Jun N-terminal kinase) [K04440; EC 2.7.11.24]
  MAPK8 (136136253): mitogen-activated protein kinase 8/9/10 (c-Jun N-terminal kinase) [K04440; EC 2.7.11.24]
  NFATC1 (136133300): nuclear factor of activated T-cells, cytoplasmic 1 [K04446]
  JUN (136124869): transcription factor AP-1 [K04448]
  TP53 (136138321): tumor protein p53 [K04451]
  NLK (136138303): nemo like kinase [K04468; EC 2.7.11.24]
  TCF7L2 (136135944): transcription factor 7-like 2 [K04491]
  LEF1 (136123507): lymphoid enhancer-binding factor 1 [K04492]
  CTNNBIP1 (136133718): beta-catenin-interacting protein 1 (inhibitor of beta-catenin and Tcf-4) [K04493]
  CHD8 (136118706): chromodomain helicase DNA binding protein 8 [K04494; EC 5.6.2.-]
  SOX17 (136137188): transcription factor SOX17 (SOX group F) [K04495]
  CTBP1 (136123429): C-terminal binding protein [K04496; EC 1.1.1.428]
  CTBP2 (136135929): C-terminal binding protein [K04496; EC 1.1.1.428]
  TLE3 (136118005): groucho [K04497]
  TLE2 (136120047): groucho [K04497]
  TLE6 (136120453): groucho [K04497]
  136124176: groucho [K04497]
  136124322: groucho [K04497]
  TLE7 (136141541): groucho [K04497]
  EP300 (136130599): E1A/CREB-binding protein [K04498; EC 2.3.1.48]
  CREBBP (136135641): E1A/CREB-binding protein [K04498; EC 2.3.1.48]
  RUVBL1 (136129005): RuvB-like protein 1 [K04499; EC 5.6.2.4]
  SMAD4 (136132427): mothers against decapentaplegic homolog 4 [K04501]
  FOSL1 (136126822): fos-like antigen 1 [K04502]
  CCND1 (136126616): G1/S-specific cyclin-D1 [K04503]
  PPARD (136129299): peroxisome proliferator-activated receptor delta [K04504]
  PSEN1 (136142185): presenilin 1 [K04505; EC 3.4.23.-]
  SIAH1 (136140288): E3 ubiquitin-protein ligase SIAH1 [K04506; EC 2.3.2.27]
  CACYBP (136127846): calcyclin binding protein [K04507]
  TBL1XR1 (136122220): transducin (beta)-like 1 [K04508]
  TBL1X (136142358): transducin (beta)-like 1 [K04508]
  VANGL2 (136124896): vang-like [K04510]
  VANGL1 (136129243): vang-like [K04510]
  PRICKLE2 (136129219): prickle [K04511]
  PRICKLE4 (136129900): prickle [K04511]
  PRICKLE1 (136131610): prickle [K04511]
  PRICKLE3 (136142768): prickle [K04511]
  DAAM2 (136129117): dishevelled associated activator of morphogenesis [K04512]
  DAAM1 (136142335): dishevelled associated activator of morphogenesis [K04512]
  RHOA (136129266): Ras homolog gene family, member A [K04513]
  CAMK2A (136121299): calcium/calmodulin-dependent protein kinase (CaM kinase) II [K04515; EC 2.7.11.17]
  CAMK2D (136123608): calcium/calmodulin-dependent protein kinase (CaM kinase) II [K04515; EC 2.7.11.17]
  CAMK2B (136128256): calcium/calmodulin-dependent protein kinase (CaM kinase) II [K04515; EC 2.7.11.17]
  CAMK2G (136136284): calcium/calmodulin-dependent protein kinase (CaM kinase) II [K04515; EC 2.7.11.17]
  CELSR1 (136130727): cadherin EGF LAG seven-pass G-type receptor 1 [K04600]
  CELSR2 (136120941): cadherin EGF LAG seven-pass G-type receptor 2 [K04601]
  CELSR3 (136129226): cadherin EGF LAG seven-pass G-type receptor 3 [K04602]
  ROR1 (136129009): receptor tyrosine kinase-like orphan receptor 1 [K05122; EC 2.7.10.1]
  ROR2 (136124449): receptor tyrosine kinase-like orphan receptor 2 [K05123; EC 2.7.10.1]
  136120168: RYK receptor-like tyrosine kinase [K05128; EC 2.7.10.1]
  RYK (136122362): RYK receptor-like tyrosine kinase [K05128; EC 2.7.10.1]
  PLCB2 (136119099): phosphatidylinositol phospholipase C, beta [K05858; EC 3.1.4.11]
  PLCB3 (136127414): phosphatidylinositol phospholipase C, beta [K05858; EC 3.1.4.11]
  PLCB1 (136134846): phosphatidylinositol phospholipase C, beta [K05858; EC 3.1.4.11]
  PLCB4 (136135183): phosphatidylinositol phospholipase C, beta [K05858; EC 3.1.4.11]
  PPP3R2 (136124698): serine/threonine-protein phosphatase 2B regulatory subunit [K06268]
  PPP3R1 (136133443): serine/threonine-protein phosphatase 2B regulatory subunit [K06268]
  RAC2 (136130879): Ras-related C3 botulinum toxin substrate 2 [K07860]
  RAC3 (136138781): Ras-related C3 botulinum toxin substrate 3 [K07861]
  GPC4 (136142589): glypican 4 [K08110]
  LGR6 (136124933): leucine-rich repeat-containing G protein-coupled receptor 6 [K08399]
  CSNK1A1 (136121136): casein kinase 1, alpha [K08957; EC 2.7.11.1]
  CSNK1E (136130967): casein kinase 1, epsilon [K08960; EC 2.7.11.1]
  CCND2 (136130547): G1/S-specific cyclin-D2 [K10151]
  CCND3 (136128857): G1/S-specific cyclin-D3 [K10152]
  BAMBI (136118767): BMP and activin membrane-bound inhibitor [K10162]
  SIRT1 (136135927): NAD-dependent protein deacetylase sirtuin 1 [K11411; EC 2.3.1.286]
  RNF43 (136138698): E3 ubiquitin-protein ligase RNF43 [K15694; EC 2.3.2.27]
  ZNRF3 (136132621): E3 ubiquitin-protein ligase ZNRF3 [K16273; EC 2.3.2.27]
  SOST (136138506): sclerostin [K16834]
  NFATC2 (136135435): nuclear factor of activated T-cells, cytoplasmic 2 [K17332]
  NFATC3 (136140401): nuclear factor of activated T-cells, cytoplasmic 3 [K17333]
  NFATC4 (136119305): nuclear factor of activated T-cells, cytoplasmic 4 [K17334]
  ROCK2 (136133632): Rho-associated protein kinase 2 [K17388; EC 2.7.11.39]
  RSPO1 (136126610): R-spondin 1 [K19471]
  INVS (136124237): inversin [K19626]
  PRKCB (136134693): classical protein kinase C beta type [K19662; EC 2.7.11.13]
  PRKCG (136141461): classical protein kinase C gamma type [K19663; EC 2.7.11.13]
  NOTUM (136138847): O-palmitoleoyl-L-serine hydrolase [K19882; EC 3.1.1.98]
  ANKRD6 (136131972): ankyrin repeat domain-containing protein 6 [K21435]
  CCN4 (136136929): CCN family member 4 [K22471]
  RSPO2 (136136987): R-spondin 2 [K23097]
  RSPO3 (136132084): R-spondin 3 [K23098]
  RSPO4 (136135392): R-spondin 4 [K23099]
  CBY1 (136131223): protein chibby 1 [K23402]
  CTNND2 (136120697): catenin delta-2 [K23491]
  SMAD3 (136119375): mothers against decapentaplegic homolog 3 [K23605]
  FRZB (136125560): secreted frizzled-related protein 3 [K25481]
  CCDC88C (136118727): protein Daple [K25811]
  APCDD1 (136132583): protein APCDD1 [K25812]
  APCDD1L (136135444): protein APCDD1 [K25812]
  LZTS2 (136136366): leucine zipper putative tumor suppressor 2 [K26471]
  MCC (136120524): colorectal mutant cancer protein [K26734]

The pathway described above: Wnt signaling pathway - Phocoena phocoena (harbor porpoise)
KEGG pathway pphc04310
Class: Environmental Information Processing > Signal transduction
